MapMan bin: Multi-process regulation > Programmed Cell Death (PCD) system > LSD-interacting PCD regulatory protein (GILP)
Species: Solanum tuberosum
Database: MapMan bin assignment (PLAZA 5.0)
Identifier: 27.2.2
Parent bin: Multi-process regulation > Programmed Cell Death (PCD) system

Genes assigned to this bin (1):
- LOC102606262 (uncharacterized LOC102606262)
